Organism: Pseudomonas syringae pv. coryli. Proteins placed by automatic annotation (unreviewed entries).

Member: anhydro-N-acetylmuramic acid kinase (EC 2.7.1.170). Genes: anmK (ALO75_00312, A0A0P9P4C4)
  1,6-anhydro-N-acetyl-beta-muramate + ATP + H2O = N-acetyl-D-muramate 6-phosphate + ADP + H(+) [RHEA:24952]

Pathway: 1,6-anhydro-N-acetylmuramate degradation (amino-sugar metabolism) in Pseudomonas syringae pv. coryli.
